One subsystem of EMBL GEMs Algoriella xinjiangensis XJ109, a genome-scale metabolic model of Algoriella xinjiangensis XJ109: 89 reactions and 37 genes.
The model file names no subsystems; reactions are grouped by the subsystem or pathway that their identifiers have in BiGG, VMH, KEGG or MetaCyc, so a group may be only a fragment of its pathway.

reaction | equation | compartment | EC | gene rule | PMID
Adenylate kinase | AMP + ATP <=> 2 ADP | cytosol | 2.7.4.3 | WP_092906040.1 | -
Adentylate kinase (GTP) | AMP + GTP <=> ADP + GDP | cytosol | 2.7.4.4 | WP_092906040.1 or WP_092906273.1 | -
Adenylate cyclase | ATP => CAMP + Diphosphate | cytosol | 4.6.1.1 | - | -
3',5'-cyclic-nucleotide phosphodiesterase | CAMP + H2O => AMP + H+ | cytosol | 3.1.4.53 | WP_092908623.1 | -
Ap4A synthetase | 2 ATP + H+ => P1,P4-Bis(5'-adenosyl) tetraphosphate + Diphosphate | cytosol | 2.7.7 | WP_092909618.1 | -
Ap4A hydrolase | P1,P4-Bis(5'-adenosyl) tetraphosphate + H2O => 2 ADP + 2 H+ | cytosol | 3.6.1.41 | - | -
ATP amine hydrolysis (spontaneous) | ATP + H+ + H2O => ITP + Ammonium | cytosol | 3.5.4.18 | none (spontaneous) | -
Adentylate kinase (ITP) | AMP + ITP <=> ADP + IDP | cytosol | - | WP_092906040.1 | -
Nucleoside-triphosphatase (ITP) | H2O + ITP => H+ + IDP + Phosphate | cytosol | 3.6.1.5 | WP_092908530.1 | -
Nucleoside triphosphate pyrophosphorylase (itp) | H2O + ITP => H+ + IMP + Diphosphate | cytosol | 3.6.1.8 | WP_092906409.1 or WP_092909641.1 | -
5'-nucleotidase (IMP) | H2O + IMP => Inosine + Phosphate | cytosol | 3.1.3.5 | WP_092906017.1 or WP_092906714.1 | -
Purine-nucleoside phosphorylase (Inosine) | Inosine + Phosphate <=> Hypoxanthine + Alpha-D-Ribose 1-phosphate | cytosol | 2.4.2.15 | WP_092908625.1 | -
Hypoxanthine phosphoribosyltransferase (Hypoxanthine) | Hypoxanthine + 5-Phospho-alpha-D-ribose 1-diphosphate => IMP + Diphosphate | cytosol | 2.4.2.8 | WP_092906039.1 | -
Purine-nucleoside phosphorylase (Deoxyinosine) | Deoxyinosine + Phosphate <=> 2-Deoxy-D-ribose 1-phosphate + Hypoxanthine | cytosol | 2.4.2.4 | WP_092908625.1 | -
Deoxyuridine phosphorylase | Deoxyuridine + Phosphate <=> 2-Deoxy-D-ribose 1-phosphate + Uracil | cytosol | 2.4.2.4 | WP_092908625.1 | -
Purine-nucleoside phosphorylase (Deoxyadenosine) | Deoxyadenosine + Phosphate <=> 2-Deoxy-D-ribose 1-phosphate + Adenine | cytosol | 2.4.2.1 | WP_092908625.1 | -
Purine-nucleoside phosphorylase (Deoxyguanosine) | Deoxyguanosine + Phosphate <=> 2-Deoxy-D-ribose 1-phosphate + Guanine | cytosol | 2.4.2.4 | WP_092908625.1 | -
Guanine phosphoribosyltransferase | Guanine + 5-Phospho-alpha-D-ribose 1-diphosphate => GMP + Diphosphate | cytosol | 2.4.2.8 | WP_092906039.1 or WP_092909494.1 | -
Guanylate kinase (GMP:ATP) | ATP + GMP <=> ADP + GDP | cytosol | 2.7.4.8 | WP_092906273.1 | -
5'-nucleotidase (GMP) | GMP + H2O => Guanosine + Phosphate | cytosol | 3.1.3.5 | WP_092906017.1 or WP_092906714.1 | -
Purine-nucleoside phosphorylase (Guanosine) | Guanosine + Phosphate <=> Guanine + Alpha-D-Ribose 1-phosphate | cytosol | 2.4.2.15 | WP_092908625.1 | -
Purine-nucleoside phosphorylase (Adenosine) | Adenosine + Phosphate <=> Adenine + Alpha-D-Ribose 1-phosphate | cytosol | 2.4.2.1 | WP_092908625.1 | -
Adenine deaminase | Adenine + H+ + H2O => Hypoxanthine + Ammonium | cytosol | 3.5.4.2 | WP_092907806.1 | -
Adenine phosphoribosyltransferase | Adenine + 5-Phospho-alpha-D-ribose 1-diphosphate => AMP + Diphosphate | cytosol | 2.4.2.8 | WP_092909494.1 | -
Purine-nucleoside phosphorylase (Xanthosine) | Phosphate + Xanthosine <=> Alpha-D-Ribose 1-phosphate + Xanthine | cytosol | 2.4.2.1 | WP_092908625.1 | -
Pyrimidine-nucleoside phosphorylase (uracil) | Phosphate + Uridine <=> Alpha-D-Ribose 1-phosphate + Uracil | cytosol | 2.4.2.3 | WP_092907829.1 | -
Uracil phosphoribosyltransferase | 5-Phospho-alpha-D-ribose 1-diphosphate + Uracil => Diphosphate + UMP | cytosol | 2.4.2.9 | WP_092910278.1 | -
5'-nucleotidase (UMP) | H2O + UMP => Phosphate + Uridine | cytosol | 3.1.3.5 | WP_092906017.1 or WP_092906714.1 or WP_092908845.1 | -
Uridine kinase  ATPUridine | ATP + Uridine => ADP + H+ + UMP | cytosol | 2.7.1.48 | WP_092908673.1 | -
UMP kinase | ATP + UMP <=> ADP + UDP | cytosol | 2.7.4.4 | WP_092908585.1 or WP_092910504.1 | -
Uridine kinase (GTP:Uridine) | GTP + Uridine => GDP + H+ + UMP | cytosol | 2.7.1.48 | WP_092908673.1 | -
Xanthine phosphoribosyltransferase | 5-Phospho-alpha-D-ribose 1-diphosphate + Xanthine => Diphosphate + Xanthosine 5'-phosphate | cytosol | 2.4.2.8 | WP_092908109.1 | -
5'-nucleotidase (XMP) | H2O + Xanthosine 5'-phosphate => Phosphate + Xanthosine | cytosol | 3.1.3.5 | WP_092906017.1 or WP_092906714.1 | -
Cytosine deaminase | Cytosine + H+ + H2O => Ammonium + Uracil | cytosol | 3.5.4.1 | WP_092906562.1 or WP_092907770.1 or WP_092908592.1 | -
Cytidylate kinase (CMP) | ATP + CMP <=> ADP + CDP | cytosol | 2.7.4.25 | WP_092910504.1 | -
Nucleoside-diphosphate kinase (ATP:CDP) | ATP + CDP <=> ADP + CTP | cytosol | 2.7.4.6 | WP_092910078.1 | -
Nucleoside-triphosphatase (CTP) | CTP + H2O => CDP + H+ + Phosphate | cytosol | 3.6.1.5 | WP_092908530.1 | -
Ribonucleoside-diphosphate reductase (CDP) | CDP + Reduced thioredoxin => DCDP + H2O + Oxidized thioredoxin | cytosol | 1.17.4.1 | WP_092907342.1 or WP_092908281.1 | -
Cytidylate kinase (dCMP) | ATP + DCMP <=> ADP + DCDP | cytosol | 2.7.4.25 | WP_092910504.1 | -
Nucleoside-diphosphate kinase (ATP:dCDP) | ATP + DCDP <=> ADP + DCTP | cytosol | 2.7.4.6 | WP_092910078.1 | -
Nucleoside triphosphate pyrophosphorylase (dctp) | DCTP + H2O => DCMP + H+ + Diphosphate | cytosol | 3.6.1.65 | WP_092909641.1 | -
5'-nucleotidase (dCMP) | DCMP + H2O => Deoxycytidine + Phosphate | cytosol | 3.1.3.89 | WP_092906017.1 or WP_092906714.1 | -
Deoxycytidine deaminase | Deoxycytidine + H+ + H2O => Deoxyuridine + Ammonium | cytosol | 3.5.4.5 | WP_092907714.1 | -
Deoxyuridine kinase (ATP:Deoxyuridine) | ATP + Deoxyuridine => ADP + DUMP + H+ | cytosol | 2.7.1.21 | WP_092908787.1 | -
5'-nucleotidase (dUMP) | DUMP + H2O => Deoxyuridine + Phosphate | cytosol | 3.1.3.89 | WP_092906017.1 or WP_092906714.1 or WP_092908845.1 | -
Thymidylate synthase | DUMP + 5,10-Methylenetetrahydrofolate => 7,8-Dihydrofolate + DTMP | cytosol | 2.1.1.45 | WP_092907165.1 | -
DTMP kinase | ATP + DTMP <=> ADP + DTDP | cytosol | 2.7.4.9 | - | -
Nucleoside-diphosphate kinase (ATP:dTDP) | ATP + DTDP <=> ADP + DTTP | cytosol | 2.7.4.6 | WP_092910078.1 | -
Nucleoside triphosphate pyrophosphorylase (dttp) | DTTP + H2O => DTMP + H+ + Diphosphate | cytosol | 3.6.1.19 | WP_092909641.1 | -
5'-nucleotidase (dTMP) | DTMP + H2O => Phosphate + Thymidine | cytosol | 3.1.3.89 | WP_092906017.1 or WP_092906714.1 or WP_092908845.1 | -
Thymidine kinase (ATP:thymidine) | ATP + Thymidine => ADP + DTMP + H+ | cytosol | 2.7.1.21 | WP_092908787.1 | -
Uridylate kinase (dUMP) | ATP + DUMP <=> ADP + DUDP | cytosol | 2.7.4.9 | WP_092908585.1 or WP_092910504.1 | -
Nucleoside-diphosphate kinase (ATP:dUDP) | ATP + DUDP <=> ADP + DUTP | cytosol | 2.7.4.6 | WP_092910078.1 | -
DUTP diphosphatase | DUTP + H2O => DUMP + H+ + Diphosphate | cytosol | 3.6.1.23 | WP_092909021.1 or WP_092909641.1 | -
Nucleoside triphosphate pyrophosphorylase (ctp) | CTP + H2O => CMP + H+ + Diphosphate | cytosol | 3.6.1.8 | WP_092909641.1 | -
Ribonucleoside triphosphate reductase  CTP | CTP + Reduced thioredoxin => DCTP + H2O + Oxidized thioredoxin | cytosol | 1.17.4.2 | WP_092910003.1 | -
GTP amine hydrolysis (spontaneous) | GTP + H+ + H2O => Ammonium + XTP | cytosol | - | none (spontaneous) | -
Nucleoside triphosphate pyrophosphorylase (xtp) | H2O + XTP => H+ + Diphosphate + Xanthosine 5'-phosphate | cytosol | 3.6.1.66 | WP_092906409.1 | -
Nucleoside-diphosphate kinase (ATP:GDP) | ATP + GDP <=> ADP + GTP | cytosol | 2.7.4.6 | WP_092910078.1 | -
Nucleoside-diphosphate kinase (ATP:UDP) | ATP + UDP <=> ADP + UTP | cytosol | 2.7.4.6 | WP_092910078.1 | -
Nucleoside triphosphate pyrophosphorylase (utp) | H2O + UTP => H+ + Diphosphate + UMP | cytosol | 3.6.1.8 | WP_092909641.1 | -
Ribonucleoside triphosphate reductase  UTP | Reduced thioredoxin + UTP => DUTP + H2O + Oxidized thioredoxin | cytosol | 1.17.4.2 | WP_092910003.1 | -
Nicotinate-nucleotide adenylyltransferase | ATP + H+ + Nicotinate D-ribonucleotide <=> Deamino-NAD+ + Diphosphate | cytosol | 2.7.7.18 | WP_092910166.1 | -
5'-nucleotidase (CMP) | CMP + H2O => Cytidine + Phosphate | cytosol | 3.1.3.91 | WP_092906017.1 or WP_092906714.1 | -
Cytidine deaminase | Cytidine + H+ + H2O => Ammonium + Uridine | cytosol | 3.5.4.5 | WP_092907714.1 | -
ATP:cytidine 5'-phosphotransferase | ATP + Cytidine => ADP + CMP + H+ | cytosol | 2.7.1.48 | WP_092908673.1 | -
Cytidine kinase (GTP) | Cytidine + GTP => CMP + GDP + H+ | cytosol | 2.7.1.48 | WP_092908673.1 | -
5'-nucleotidase (AMP) | AMP + H2O => Adenosine + Phosphate | cytosol | 3.1.3.5 | WP_092906017.1 or WP_092906714.1 | -
Adenosine kinase | Adenosine + ATP => ADP + AMP + H+ | cytosol | 2.7.1.74 | WP_092906040.1 or WP_092906679.1 or WP_092909760.1 | -
Nucleoside-triphosphatase (GTP) | GTP + H2O => GDP + H+ + Phosphate | cytosol | 3.6.5.6 | WP_092908530.1 | -
Nucleoside triphosphate pyrophosphorylase (gtp) | GTP + H2O => GMP + H+ + Diphosphate | cytosol | 3.6.1.8 | WP_092906377.1 or WP_092909641.1 | -
Nucleoside triphosphate pyrophosphorylase (atp) | ATP + H2O => AMP + H+ + Diphosphate | cytosol | 3.6.1.8 | WP_092909641.1 | -
Ribonucleoside-diphosphate reductase (ADP) | ADP + Reduced thioredoxin => DADP + H2O + Oxidized thioredoxin | cytosol | 1.17.4.1 | WP_092907342.1 or WP_092908281.1 | -
Deoxyadenylate kinase | ATP + DAMP <=> ADP + DADP | cytosol | 2.7.4.3 | WP_092906040.1 or WP_092909569.1 | -
Nucleoside-diphosphate kinase (ATP:dADP) | ATP + DADP <=> ADP + DATP | cytosol | 2.7.4.6 | WP_092910078.1 | -
DATP amine hydrolysis (spontaneous) | DATP + H+ + H2O => DITP + Ammonium | cytosol | - | none (spontaneous) | -
Nucleoside triphosphate pyrophosphorylase (ditp) | DITP + H2O => DIMP + H+ + Diphosphate | cytosol | 3.6.1.66 | WP_092906409.1 or WP_092909641.1 | -
5'-nucleotidase (dIMP) | DIMP + H2O => Deoxyinosine + Phosphate | cytosol | - | WP_092906017.1 | -
Nucleoside triphosphate pyrophosphorylase (datp) | DATP + H2O => DAMP + H+ + Diphosphate | cytosol | 3.6.1.19 | WP_092909641.1 | -
5'-nucleotidase (dAMP) | DAMP + H2O => Deoxyadenosine + Phosphate | cytosol | 3.1.3.89 | WP_092906017.1 or WP_092906714.1 | -
Ribonucleoside-diphosphate reductase (GDP) | GDP + Reduced thioredoxin => DGDP + H2O + Oxidized thioredoxin | cytosol | 1.17.4.1 | WP_092907342.1 or WP_092908281.1 | -
Deoxyguanylate kinase (dGMP:ATP) | ATP + DGMP <=> ADP + DGDP | cytosol | 2.7.4.8 | WP_092906273.1 | -
Nucleoside-diphosphate kinase (ATP:dGDP) | ATP + DGDP <=> ADP + DGTP | cytosol | 2.7.4.6 | WP_092910078.1 | -
Nucleoside triphosphate pyrophosphorylase (dgtp) | DGTP + H2O => DGMP + H+ + Diphosphate | cytosol | 3.6.1.19 | WP_092906377.1 or WP_092909641.1 | -
5'-nucleotidase (dGMP) | DGMP + H2O => Deoxyguanosine + Phosphate | cytosol | 3.1.3.89 | WP_092906017.1 or WP_092906714.1 | -
Nucleoside triphosphate tripolyhydrolase | DGTP + H2O => Deoxyguanosine + Inorganic triphosphate | cytosol | 3.1.5.1 | WP_092906255.1 | -
Ribonucleoside-diphosphate reductase (UDP) | Reduced thioredoxin + UDP => DUDP + H2O + Oxidized thioredoxin | cytosol | 1.17.4.1 | WP_092907342.1 or WP_092908281.1 | -
Ribonucleoside triphosphate reductase  ATP | ATP + Reduced thioredoxin => DATP + H2O + Oxidized thioredoxin | cytosol | 1.17.4.2 | WP_092910003.1 | -
Ribonucleoside triphosphate reductase  GTP | GTP + Reduced thioredoxin => DGTP + H2O + Oxidized thioredoxin | cytosol | 1.17.4.2 | WP_092910003.1 | -

Genes: WP_092907806.1, WP_092906040.1, WP_092906273.1, WP_092906679.1, WP_092909760.1, WP_092909494.1, WP_092909618.1, WP_092906562.1, WP_092907770.1, WP_092908592.1, WP_092907714.1, WP_092908673.1, WP_092910504.1, WP_092909569.1, WP_092908787.1, WP_092908625.1, WP_092909021.1, WP_092909641.1, WP_092906039.1, WP_092910078.1, WP_092910166.1, WP_092906017.1, WP_092906714.1, WP_092908845.1, WP_092908530.1, WP_092906377.1, WP_092906409.1, WP_092906255.1, WP_092908623.1, WP_092907829.1, WP_092907342.1, WP_092908281.1, WP_092910003.1, WP_092907165.1, WP_092908585.1, WP_092910278.1, WP_092908109.1

Subsystem: Nucleotide Salvage Pathway